Pathway: Lipoic acid metabolism - Rouxiella badensis subsp. acadiensis
KEGG pathway rbad00785
Organism: Rouxiella badensis subsp. acadiensis (Prokaryotes > Bacteria > Enterobacteria > Rouxiella)
Projected from a reference pathway through KEGG orthologs, so not all of it need apply to this organism.
Class: Metabolism > Metabolism of cofactors and vitamins

Pyruvate oxidation, pyruvate => acetyl-CoA (module M00307, complete in this genome):
(1) Pyruvate + Thiamin diphosphate => 2-(alpha-Hydroxyethyl)thiamine diphosphate. Pyruvate + Thiamin diphosphate <=> 2-(alpha-Hydroxyethyl)thiamine diphosphate + CO2 (R00014, EC 1.2.4.1). Catalysed by pyruvate dehydrogenase E1 component: aceE (H2866_11285).
(2) 2-(alpha-Hydroxyethyl)thiamine diphosphate + Enzyme N6-(lipoyl)lysine <=> [Dihydrolipoyllysine-residue acetyltransferase] S-acetyldihydrolipoyllysine + Thiamin diphosphate (R03270, EC 1.2.4.1). Catalysed by pyruvate dehydrogenase E1 component: aceE.
(3) [Dihydrolipoyllysine-residue acetyltransferase] S-acetyldihydrolipoyllysine => Acetyl-CoA + Enzyme N6-(dihydrolipoyl)lysine. Acetyl-CoA + Enzyme N6-(dihydrolipoyl)lysine <=> CoA + [Dihydrolipoyllysine-residue acetyltransferase] S-acetyldihydrolipoyllysine (R02569, EC 2.3.1.12). Catalysed by pyruvate dehydrogenase E2 component (dihydrolipoyllysine-residue acetyltransferase): aceF (H2866_11290).
Alternative to steps 1-3: Pyruvate => Acetyl-CoA. Pyruvate + CoA + NAD+ <=> Acetyl-CoA + CO2 + NADH + H+ (R00209, EC 1.2.1.104). Catalysed by pyruvate dehydrogenase E1 component: aceE; dihydrolipoyl dehydrogenase: lpdA (H2866_11295); pyruvate dehydrogenase E2 component (dihydrolipoyllysine-residue acetyltransferase): aceF.
(4) Enzyme N6-(dihydrolipoyl)lysine <=> Enzyme N6-(lipoyl)lysine. Enzyme N6-(dihydrolipoyl)lysine + NAD+ <=> Enzyme N6-(lipoyl)lysine + NADH + H+ (R07618, EC 1.8.1.4). Catalysed by dihydrolipoyl dehydrogenase: lpdA.

Lipoic acid biosynthesis, plants and bacteria, octanoyl-ACP => dihydrolipoyl-E2/H (module M00881, complete in this genome):
(1) Octanoyl-[acp] => [Lipoyl-carrier protein E2]-N6-octanoyl-L-lysine. Octanoyl-[acp] + Lipoyl-carrier protein E2 <=> [Lipoyl-carrier protein E2]-N6-octanoyl-L-lysine + Acyl-carrier protein (R12427, EC 2.3.1.181). Catalysed by lipoyl(octanoyl) transferase: lipB (H2866_13205).
(2) [Lipoyl-carrier protein E2]-N6-octanoyl-L-lysine => Enzyme N6-(dihydrolipoyl)lysine. [Lipoyl-carrier protein E2]-N6-octanoyl-L-lysine + [Fe-S] cluster scaffold protein carrying a [4Fe-4S]2+ cluster + 2 S-Adenosyl-L-methionine + 2 Reduced [2Fe-2S] ferredoxin + 8 H+ <=> Enzyme N6-(dihydrolipoyl)lysine + [Fe-S] cluster scaffold protein + 2 Hydrogen sulfide + 4 Fe2+ + 2 L-Methionine + 2 5'-Deoxyadenosine + 2 Oxidized [2Fe-2S] ferredoxin (R12423, EC 2.8.1.8). Catalysed by lipoyl synthase: lipA (H2866_13200).
(3) From the substrate of step 1: Octanoyl-[acp] => [Glycine cleavage system H]-N6-octanoyl-L-lysine. Octanoyl-[acp] + Glycine cleavage system H <=> [Glycine cleavage system H]-N6-octanoyl-L-lysine + Acyl-carrier protein (R12428, EC 2.3.1.181). Catalysed by lipoyl(octanoyl) transferase: lipB.
(4) [Glycine cleavage system H]-N6-octanoyl-L-lysine => Dihydrolipoylprotein. [Glycine cleavage system H]-N6-octanoyl-L-lysine + [Fe-S] cluster scaffold protein carrying a [4Fe-4S]2+ cluster + 2 S-Adenosyl-L-methionine + 2 Reduced [2Fe-2S] ferredoxin + 8 H+ <=> Dihydrolipoylprotein + [Fe-S] cluster scaffold protein + 2 Hydrogen sulfide + 4 Fe2+ + 2 L-Methionine + 2 5'-Deoxyadenosine + 2 Oxidized [2Fe-2S] ferredoxin (R12424, EC 2.8.1.8). Catalysed by lipoyl synthase: lipA.

Glycine cleavage system (module M00621, complete in this genome):
(1) Glycine + Lipoylprotein <=> [Protein]-S8-aminomethyldihydrolipoyllysine + CO2 (R03425, EC 1.4.4.2). Catalysed by glycine cleavage system P protein (glycine dehydrogenase): gcvP (H2866_04610).
(2) [Protein]-S8-aminomethyldihydrolipoyllysine + Tetrahydrofolate <=> Dihydrolipoylprotein + 5,10-Methylenetetrahydrofolate + Ammonia (R04125, EC 2.1.2.10). Catalysed by glycine cleavage system T protein (aminomethyltransferase): gcvT (H2866_04620).
(3) Dihydrolipoylprotein <=> Lipoylprotein. Dihydrolipoylprotein + NAD+ <=> Lipoylprotein + NADH + H+ (R03815, EC 1.8.1.4). Catalysed by dihydrolipoyl dehydrogenase: lpdA.
(4) From the substrate of step 2: Glycine + Tetrahydrofolate => Ammonia + 5,10-Methylenetetrahydrofolate. Glycine + Tetrahydrofolate + NAD+ <=> 5,10-Methylenetetrahydrofolate + Ammonia + CO2 + NADH + H+ (R01221, EC 1.4.1.27). Catalysed by glycine cleavage system P protein (glycine dehydrogenase): gcvP; dihydrolipoyl dehydrogenase: lpdA; glycine cleavage system T protein (aminomethyltransferase): gcvT; glycine cleavage system H protein: gcvH (H2866_04615).

Further reactions:
2-Oxoglutarate + Thiamin diphosphate => 3-Carboxy-1-hydroxypropyl-ThPP. 2-Oxoglutarate + Thiamin diphosphate <=> 3-Carboxy-1-hydroxypropyl-ThPP + CO2 (R00621, EC 1.2.4.2). Catalysed by 2-oxoglutarate dehydrogenase E1 component: sucA (H2866_13535).
3-Carboxy-1-hydroxypropyl-ThPP + Enzyme N6-(lipoyl)lysine <=> [Dihydrolipoyllysine-residue succinyltransferase] S-succinyldihydrolipoyllysine + Thiamin diphosphate (R03316, EC 1.2.4.2). Catalysed by 2-oxoglutarate dehydrogenase E1 component: sucA.
[Dihydrolipoyllysine-residue succinyltransferase] S-glutaryldihydrolipoyllysine => Enzyme N6-(dihydrolipoyl)lysine + Glutaryl-CoA. Glutaryl-CoA + Enzyme N6-(dihydrolipoyl)lysine <=> CoA + [Dihydrolipoyllysine-residue succinyltransferase] S-glutaryldihydrolipoyllysine (R02571, EC 2.3.1.61). Catalysed by 2-oxoglutarate dehydrogenase E2 component (dihydrolipoamide succinyltransferase): odhB (H2866_13540).
[Dihydrolipoyllysine-residue succinyltransferase] S-succinyldihydrolipoyllysine => Succinyl-CoA + Enzyme N6-(dihydrolipoyl)lysine. Succinyl-CoA + Enzyme N6-(dihydrolipoyl)lysine <=> CoA + [Dihydrolipoyllysine-residue succinyltransferase] S-succinyldihydrolipoyllysine (R02570, EC 2.3.1.61). Catalysed by 2-oxoglutarate dehydrogenase E2 component (dihydrolipoamide succinyltransferase): odhB.
(R)-Lipoate => Lipoyl-AMP. ATP + (R)-Lipoate <=> Diphosphate + Lipoyl-AMP (R07770, EC 6.3.1.20). Catalysed by lipoate---protein ligase: H2866_15920.
Octanoic acid => [Lipoyl-carrier protein E2]-N6-octanoyl-L-lysine. ATP + Octanoic acid + Lipoyl-carrier protein E2 <=> [Lipoyl-carrier protein E2]-N6-octanoyl-L-lysine + AMP + Diphosphate (R12429, EC 6.3.1.20). Catalysed by lipoate---protein ligase: H2866_15920.
(R)-Lipoate => Lipoylprotein. ATP + (R)-Lipoate + Glycine cleavage system H <=> Lipoylprotein + AMP + Diphosphate (R12433, EC 6.3.1.20). Catalysed by lipoate---protein ligase: H2866_15920.
Dihydrolipoate => Dihydrolipoyl-AMP. ATP + Dihydrolipoate <=> Dihydrolipoyl-AMP + Diphosphate (R12434). Catalysed by lipoate---protein ligase: H2866_15920.
(R)-Lipoate => Enzyme N6-(lipoyl)lysine. ATP + (R)-Lipoate + Lipoyl-carrier protein E2 <=> Enzyme N6-(lipoyl)lysine + AMP + Diphosphate (R12449, EC 6.3.1.20). Catalysed by lipoate---protein ligase: H2866_15920.

Modules complete in this genome:
Glycine cleavage system (M00621)
Pyruvate oxidation, pyruvate => acetyl-CoA (M00307)
Lipoic acid biosynthesis, plants and bacteria, octanoyl-ACP => dihydrolipoyl-E2/H (M00881)
